A KEGG organism pathway
Organism: Methanobacterium alkalithermotolerans (Prokaryotes > Archaea > Methanobacteriota > Methanobacterium)
The steps and any description are KEGG's general ones. This genome's genes are matched to them by orthology.

## Reactions
- 3-Hydroxyanthranilate => Cinnavalininate. 2 3-Hydroxyanthranilate + 4 Oxygen <=> Cinnavalininate + 2 Superoxide + 2 Hydrogen peroxide + 2 H+ (R02670, EC 1.11.1.21). Catalysed by catalase-peroxidase: katG (HYG87_04145).
- 2-Oxoadipate => Glutaryl-CoA. 2-Oxoadipate + CoA + NAD+ <=> Glutaryl-CoA + CO2 + NADH + H+ (R01933, EC 1.2.1.-). Catalysed by dihydrolipoyl dehydrogenase: HYG87_07625.
- Acetoacetyl-CoA => Acetyl-CoA. 2 Acetyl-CoA <=> CoA + Acetoacetyl-CoA (R00238, EC 2.3.1.9). Catalysed by acetyl-CoA C-acetyltransferase: HYG87_03280.

This pathway is Tryptophan metabolism - Methanobacterium alkalithermotolerans.
KEGG pathway meme00380
Class: Metabolism > Amino acid metabolism
